L-lysine biosynthesis via DAP pathway in Actinosynnema pretiosum

Class: Amino-acid biosynthesis. Proteins placed by automatic annotation (unreviewed entries).

Sub-pathway: (S)-tetrahydrodipicolinate from L-aspartate
Step 1 of 4: aspartate kinase (EC 2.7.2.4). Genes: CNX65_01015 (A0A290YZ84)
  L-aspartate + ATP = 4-phospho-L-aspartate + ADP [RHEA:23776]
Step 2 of 4: aspartate-semialdehyde dehydrogenase (EC 1.2.1.11). Genes: asd (CNX65_01020, A0A290YZ64)
  L-aspartate 4-semialdehyde + phosphate + NADP(+) = 4-phospho-L-aspartate + NADPH + H(+) [RHEA:24284]
Step 3 of 4: 4-hydroxy-tetrahydrodipicolinate synthase (EC 4.3.3.7). Genes: dapA (CNX65_28465, A0A290ZCL8)
  L-aspartate 4-semialdehyde + pyruvate = (2S,4S)-4-hydroxy-2,3,4,5-tetrahydrodipicolinate + H2O + H(+) [RHEA:34171]
Step 4 of 4: 4-hydroxy-tetrahydrodipicolinate reductase (EC 1.17.1.8). Genes: dapB (CNX65_28555, A0A290ZCI5)
  (S)-2,3,4,5-tetrahydrodipicolinate + NADP(+) + H2O = (2S,4S)-4-hydroxy-2,3,4,5-tetrahydrodipicolinate + NADPH + H(+) [RHEA:35331]
  (S)-2,3,4,5-tetrahydrodipicolinate + NAD(+) + H2O = (2S,4S)-4-hydroxy-2,3,4,5-tetrahydrodipicolinate + NADH + H(+) [RHEA:35323]

Sub-pathway: LL-2,6-diaminopimelate from (S)-tetrahydrodipicolinate (succinylase route)
Step 1 of 3: 2,3,4,5-tetrahydropyridine-2,6-dicarboxylate N-succinyltransferase (EC 2.3.1.117). Genes: dapD (CNX65_03820, A0A290Z0N6)
  (S)-2,3,4,5-tetrahydrodipicolinate + succinyl-CoA + H2O = (S)-2-succinylamino-6-oxoheptanedioate + CoA [RHEA:17325]

Sub-pathway: DL-2,6-diaminopimelate from LL-2,6-diaminopimelate
Step 1 of 1: diaminopimelate epimerase (EC 5.1.1.7). Genes: dapF (CNX65_07140, A0A290Z294)
  (2S,6S)-2,6-diaminopimelate = meso-2,6-diaminopimelate [RHEA:15393]

Sub-pathway: L-lysine from DL-2,6-diaminopimelate
Step 1 of 1: diaminopimelate decarboxylase (EC 4.1.1.20). Genes: lysA (CNX65_16495, A0A290ZGV4), lysA (CNX65_30310, A0A290ZHJ2)
  meso-2,6-diaminopimelate + H(+) = L-lysine + CO2 [RHEA:15101]
